# Amidophosphoribosyltransferase (Ppat, UniProt Q8CIH9)

Organism: Mus musculus
Cofactors: 4Fe-4S
EC: 2.4.2.14

## Reactions catalysed
5-Phosphoribosylamine + Pyrophosphate + L-Glutamic acid <=> Phosphoribosyl pyrophosphate + L-Glutamine + Water